Selenocompound metabolism in Gardnerella sp. DNF01162
Subsystem of 1973155.3 (emmamglass/bacterialvaginosis_interactions), a genome-scale metabolic model of Gardnerella sp. DNF01162. It holds 4 reactions and 11 genes.
The model file names no subsystems; reactions are grouped by the subsystem or pathway that their identifiers have in BiGG, VMH, KEGG or MetaCyc, so a group may be only a fragment of its pathway.
Identifiers like ffa:FFWV33_10370 are KEGG genes, often of other species, which seem to stand in for this genome's matching genes.

1. Hydrogen selenide:NADP+ oxidoreductase (rxn32752_c), EC 1.8.1.-, 1.8.1.9
   4 H+ + Selenite + 3 NADPH ⇌ Selenide + 3 H2O + 3 NADP  (cytosol)
   Genes: ffa:FFWV33_10370 or sfu:Sfum_3874 or myv:G155_14230 or gva:HMPREF0424_0054

2. methaneselenol:NADP+ oxidoreductase (rxn16213_c), EC 1.8.1.9
   Methylselenic acid + 2 NADPH + 3 H+ ⇌ Methaneselenol + 2 H2O + 2 NADP  (cytosol)
   Genes: ffa:FFWV33_10370 or sfu:Sfum_3874 or myv:G155_14230 or gva:HMPREF0424_0054

3. 5-methyltetrahydropteroyltri-L-glutamate:L-selenohomocysteine Se-methyltransferase (rxn16206_c), EC 2.1.1.13, 2.1.1.14
   5-Methyltetrahydropteroyltri-L-glutamate + Selenohomocysteine ⇌ Tetrahydropteroyltri-L-glutamate + Selenomethionine  (cytosol)
   Genes: daa:AKL17_2636 or gva:HMPREF0424_0934

4. ATP:selenate adenylyltransferase (rxn23129_c), EC 2.7.7.4
   Selenate + ATP ⇌ PPi + Adenylylselenate  (cytosol)
   Genes: azt:TSH58p_03810 or gak:X907_0578 or abq:ABAZ39_06030 or rpe:RPE_1761 or pmob:HG718_01310